Organism: Lactuca sativa
Source: MapMan bin assignment (PLAZA 5.0)

Genes assigned to this bin (24):
Lsat_1_v5_gn_3_67820, Lsat_1_v5_gn_2_30380, Lsat_1_v5_gn_3_120840, Lsat_1_v5_gn_4_62240, Lsat_1_v5_gn_9_29140, Lsat_1_v5_gn_5_85781, Lsat_1_v5_gn_5_184380, Lsat_1_v5_gn_5_86041, Lsat_1_v5_gn_1_13160, Lsat_1_v5_gn_4_21621, Lsat_1_v5_gn_8_68241, Lsat_1_v5_gn_5_170560, Lsat_1_v5_gn_7_37961, Lsat_1_v5_gn_7_88240, Lsat_1_v5_gn_5_161381, Lsat_1_v5_gn_4_95621, Lsat_1_v5_gn_8_147881, Lsat_1_v5_gn_8_81241, Lsat_1_v5_gn_6_21080, Lsat_1_v5_gn_6_54321, Lsat_1_v5_gn_4_168001, Lsat_1_v5_gn_5_98460, Lsat_1_v5_gn_8_134881, Lsat_1_v5_gn_9_19321

MapMan bin: Cytoskeleton organisation > microfilament network > actin polymerisation > villin actin-crosslinking factor
Identifier: 20.2.2.5
Parent bin: Cytoskeleton organisation > microfilament network > actin polymerisation
